Benzoate degradation - Paracoccus albus
KEGG pathway pals00362
Organism: Paracoccus albus (Prokaryotes > Bacteria > Alphaproteobacteria > Paracoccus)
The steps and any description are KEGG's general ones. This genome's genes are matched to them by orthology.
Only part of this genome's gene assignments is listed here.
Class: Metabolism > Xenobiotics biodegradation and metabolism

Reactions
  2-Oxo-2,3-dihydrofuran-5-acetate => 3-Oxoadipate. 2-Oxo-2,3-dihydrofuran-5-acetate + H2O <=> 3-Oxoadipate (R02991, EC 3.1.1.24). Catalysed by 3-oxoadipate enol-lactonase: pcaD (PAF20_14205).
  3-Oxoadipate => 3-Oxoadipyl-CoA. Succinyl-CoA + 3-Oxoadipate <=> Succinate + 3-Oxoadipyl-CoA (R02990, EC 2.8.3.6). Catalysed by 3-oxoadipate CoA-transferase, beta subunit: PAF20_10580.
  3-Oxoadipyl-CoA => Succinyl-CoA + Acetyl-CoA. Succinyl-CoA + Acetyl-CoA <=> CoA + 3-Oxoadipyl-CoA (R00829, EC 2.3.1.16, 2.3.1.174). Catalysed by acetyl-CoA acyltransferase: PAF20_13160; 3-oxoadipyl-CoA thiolase: pcaF (PAF20_11685).
  3,4-Dihydroxybenzoate => 3-Carboxy-cis,cis-muconate. 3,4-Dihydroxybenzoate + Oxygen <=> 3-Carboxy-cis,cis-muconate (R01631, EC 1.13.11.3). Catalysed by protocatechuate 3,4-dioxygenase, beta subunit: pcaH (PAF20_14195).
  3-Carboxy-cis,cis-muconate => 2-Carboxy-2,5-dihydro-5-oxofuran-2-acetate. 2-Carboxy-2,5-dihydro-5-oxofuran-2-acetate <=> 3-Carboxy-cis,cis-muconate (R03307, EC 5.5.1.2). Catalysed by 3-carboxy-cis,cis-muconate cycloisomerase: PAF20_14180.
  2-Carboxy-2,5-dihydro-5-oxofuran-2-acetate <=> 2-Oxo-2,3-dihydrofuran-5-acetate. 2-Carboxy-2,5-dihydro-5-oxofuran-2-acetate <=> 2-Oxo-2,3-dihydrofuran-5-acetate + CO2 (R03470, EC 4.1.1.44). Catalysed by 4-carboxymuconolactone decarboxylase: PAF20_01205, PAF20_01975, PAF20_06495, PAF20_10890, pcaC (PAF20_14200).
  4-Hydroxybenzoate <=> 3,4-Dihydroxybenzoate. 4-Hydroxybenzoate + Oxygen + NADPH + H+ <=> 3,4-Dihydroxybenzoate + NADP+ + H2O (R01298, EC 1.14.13.2). Catalysed by p-hydroxybenzoate 3-monooxygenase: pobA (PAF20_14210).
  3-Hydroxypimeloyl-CoA => 3-Oxopimeloyl-CoA. 3-Hydroxypimeloyl-CoA + NAD+ <=> 3-Oxopimeloyl-CoA + NADH + H+ (R05305, EC 1.1.1.35). Catalysed by 3-hydroxyacyl-CoA dehydrogenase / enoyl-CoA hydratase / 3-hydroxybutyryl-CoA epimerase: PAF20_09575; 3-hydroxyacyl-CoA dehydrogenase: PAF20_10555, PAF20_13155, PAF20_14155.
  3-Oxopimeloyl-CoA => Glutaryl-CoA. 3-Oxopimeloyl-CoA + CoA <=> Glutaryl-CoA + Acetyl-CoA (R05586, EC 2.3.1.16). Catalysed by acetyl-CoA acyltransferase: PAF20_13160.
  Crotonoyl-CoA => (S)-3-Hydroxybutanoyl-CoA. (S)-3-Hydroxybutanoyl-CoA <=> Crotonoyl-CoA + H2O (R03026, EC 4.2.1.17). Catalysed by 3-hydroxyacyl-CoA dehydrogenase / enoyl-CoA hydratase / 3-hydroxybutyryl-CoA epimerase: PAF20_09575.
  (S)-3-Hydroxybutanoyl-CoA => Acetoacetyl-CoA. (S)-3-Hydroxybutanoyl-CoA + NADP+ <=> Acetoacetyl-CoA + NADPH + H+ (R01976, EC 1.1.1.157). Catalysed by 3-hydroxybutyryl-CoA dehydrogenase: PAF20_07205, PAF20_11970.
  Acetoacetyl-CoA => Acetyl-CoA. 2 Acetyl-CoA <=> CoA + Acetoacetyl-CoA (R00238, EC 2.3.1.16, 2.3.1.9). Catalysed by acetyl-CoA C-acetyltransferase: PAF20_00945, PAF20_09565, PAF20_11175, PAF20_13160, PAF20_15860.
